Protoheme biosynthesis in Brevundimonas bullata

Class: Porphyrin-containing compound metabolism. Proteins placed by automatic annotation (unreviewed entries).

Sub-pathway: protoheme from protoporphyrin-IX
Step 1 of 1: protoporphyrin ferrochelatase (EC 4.98.1.1); coproporphyrin ferrochelatase (EC 4.99.1.9). Genes: hemH (HNP32_000711, A0A7W7N391)
  heme b + 2 H(+) = protoporphyrin IX + Fe(2+) [RHEA:22584]
  Fe-coproporphyrin III + 2 H(+) = coproporphyrin III + Fe(2+) [RHEA:49572]
